Carbohydrate-active enzymes of one genome, by CAZy family (locus or protein name [GenBank protein]).
Glycoside Hydrolases (GH) in 20 proteins; GlycosylTransferases (GT) in 33 proteins; Carbohydrate Esterases (CE) in 3 proteins; Carbohydrate-Binding Modules (CBM) in 2 proteins

GH3 (1): BFS09_04045 [AOG37532.1]
GH23 (4): BFS09_06985 [AOG38040.1]; BFS09_00315 [AOG36896.1]; BFS09_06675 [AOG37986.1]; BFS09_02965 [AOG37339.1]
GH25 (2): BFS09_06695 [AOG37990.1]; BFS09_12335 [AOG39151.1]
GH26 (1): BFS09_12585 [AOG39198.1]
GH102 (1): BFS09_09555 [AOG38459.1]
GH103 (3): BFS09_08400 [AOG38271.1]; BFS09_10400 [AOG39726.1]; BFS09_00150 [AOG36867.1]
GH108 (2): BFS09_04565 [AOG37621.1]; BFS09_03935 [AOG37512.1]
GH140 (1): BFS09_12085 [AOG39111.1]
GHnc (3): BFS09_10395 [AOG38821.1]; BFS09_05580 [AOG37796.1]; BFS09_15430 [AOG39670.1]
GT2 (8): BFS09_01395 [AOG37074.1]; BFS09_12065 [AOG39107.1]; BFS09_01805 (fragment) [AOG37144.1]; BFS09_04315 [AOG37581.1]; BFS09_12570 [AOG39195.1]; BFS09_10565 [AOG38848.1]; BFS09_10700 [AOG38874.1]; BFS09_12050 [AOG39104.1]
GT4 (9): BFS09_02430 [AOG37248.1]; BFS09_02475 [AOG37253.1]; BFS09_12015 [AOG39097.1]; BFS09_03600 (fragment) [AOG37451.1]; BFS09_06940 [AOG38032.1]; BFS09_12075 [AOG39109.1]; BFS09_12020 [AOG39098.1]; BFS09_04555 [AOG37619.1]; BFS09_12010 [AOG39096.1]
GT19 (1): BFS09_05330 [AOG37754.1]
GT25 (2): BFS09_07410 [AOG38115.1]; BFS09_01510 [AOG37093.1]
GT25+GT121 (1): BFS09_02830 [AOG37317.1]
GT26 (1): BFS09_10555 [AOG38846.1]
GT28 (1): BFS09_06620 [AOG37977.1]
GT30 (1): BFS09_11055 [AOG38932.1]
GT32 (1): BFS09_05160 [AOG37721.1]
GT51 (4): BFS09_02675 [AOG37288.1]; BFS09_04225 [AOG37564.1]; BFS09_08180 [AOG38708.1]; BFS09_00560 [AOG36938.1]
GT84+GH189+GH94 (1): BFS09_00530 [AOG36933.1]
GT119 (1): BFS09_06625 [AOG37978.1]
GTnc (1): BFS09_04550 [AOG37618.1]
CE4 (1): BFS09_01615 [AOG37110.1]
CE9 (1): BFS09_14290 [AOG39478.1]
CE11 (1): BFS09_06585 [AOG37970.1]
CBM50 (2): BFS09_02035 [AOG37183.1]; BFS09_04095 [AOG37541.1]

Together, these records describe Brucella canis 2009013648.